Organism: Glycine max
Source: MapMan bin assignment (MapMan store resource 533)

Component EXO70 (50):
- LOC100780298 (exocyst complex component EXO70H1)
- LOC102668498 (exocyst complex component EXO70B1)
- LOC100798477 (exocyst complex component EXO70H1)
- LOC100816208 (uncharacterized LOC100816208)
- LOC100789752 (exocyst complex component EXO70B1)
- LOC100779774 (exocyst complex component EXO70A1)
- glyma.20g249500
- LOC102669438 (exocyst complex component EXO70B1)
- LOC100786852 (exocyst complex component EXO70H1)
- LOC100820172 (exocyst complex component EXO70B1)
- glyma.16g214400
- LOC100802534 (exocyst complex component EXO70E2)
- LOC100816335 (exocyst complex component EXO70I)
- LOC100807802 (exocyst complex component EXO70B1)
- LOC100810548 (exocyst complex component EXO70H1)
- LOC100810579 (exocyst complex component EXO70H1)
- LOC100803510 (exocyst complex component EXO70E2)
- glyma.02g232100
- LOC100791622 (exocyst complex component EXO70E2)
- LOC100788341 (exocyst complex component EXO70B1)
- LOC100784339 (exocyst complex component EXO70B1)
- LOC100792392 (exocyst complex component EXO70B1)
- LOC100809716 (exocyst complex component EXO70B1)
- LOC100808671 (exocyst complex component EXO70A1)
- LOC100812980 (exocyst complex component EXO70A1)
- LOC102668225 (exocyst complex component EXO70B1)
- LOC100800141 (exocyst complex component EXO70I)
- LOC100818693 (exocyst complex component EXO70B1)
- LOC100795016 (exocyst complex component EXO70B1)
- LOC100808078 (exocyst complex component EXO70H1)
- LOC100777476 (exocyst complex component EXO70H1)
- LOC100799102 (exocyst complex component EXO70E2)
- LOC100775958 (exocyst complex component EXO70A1)
- LOC100819960 (exocyst complex component EXO70B1)
- LOC100788390 (exocyst complex component EXO70B1)
- LOC100788866 (exocyst complex component EXO70B1)
- glyma.14g198500
- glyma.15g250700
- LOC100777662 (exocyst complex component EXO70A1)
- LOC100778774 (exocyst complex component EXO70I)
- LOC106795635 (exocyst complex component EXO70H1)
- LOC100796139 (exocyst complex component EXO70A1)
- LOC100797989 (exocyst complex component EXO70A1)
- LOC100801773 (exocyst complex component EXO70H1)
- LOC100777735 (exocyst complex component EXO70A1)
- LOC102669093 (exocyst complex component EXO70B1)
- LOC100803694 (exocyst complex component EXO70B1)
- LOC102667375 (uncharacterized LOC102667375)
- LOC100813987 (exocyst complex component EXO70A1)
- LOC121175138 (exocyst complex component EXO70A1)

Component SEC3 (6):
glyma.14g078700, LOC100779844, LOC100784141, LOC100800803, LOC100812048, LOC100815865

Component SEC5 (2):
LOC100790723, LOC100794090

Component SEC6 (5):
LOC100790857, LOC100799529, LOC102660044, LOC106794159, LOC121174530

Component SEC8 (2):
LOC100777077, LOC100796673

Component SEC10 (4):
glyma.19g063900 LOC100788897 LOC100803516 LOC100820430

Component SEC15 (6):
- LOC100778087 (exocyst complex component SEC15A)
- LOC100781110 (exocyst complex component SEC15A)
- LOC100784539 (exocyst complex component SEC15B)
- LOC100796432 (exocyst complex component SEC15B)
- LOC100796988 (exocyst complex component SEC15A)
- LOC100797592 (exocyst complex component SEC15A)

Component EXO84 (8):
LOC100808100, LOC100820599, LOC100816882, LOC100818886, LOC100776739, LOC102668725, LOC100798215, LOC100787854

MapMan bin: Vesicle trafficking > exocytic trafficking > Exocyst complex
Identifier: 22.4.1
Parent bin: Vesicle trafficking > exocytic trafficking
Child terms with annotated genes: Vesicle trafficking > exocytic trafficking > Exocyst complex > component EXO70 (50); Vesicle trafficking > exocytic trafficking > Exocyst complex > component SEC3 (6); Vesicle trafficking > exocytic trafficking > Exocyst complex > component SEC5 (2); Vesicle trafficking > exocytic trafficking > Exocyst complex > component SEC6 (5); Vesicle trafficking > exocytic trafficking > Exocyst complex > component SEC8 (2); Vesicle trafficking > exocytic trafficking > Exocyst complex > component SEC10 (4); Vesicle trafficking > exocytic trafficking > Exocyst complex > component SEC15 (6); Vesicle trafficking > exocytic trafficking > Exocyst complex > component EXO84 (8)
